# Ascorbate and aldarate metabolism - Spongiibacter nanhainus
KEGG pathway snan00053
Organism: Spongiibacter nanhainus (Prokaryotes > Bacteria > other Gammaproteobacteria > Spongiibacter)
The steps and any description are KEGG's general ones. This genome's genes are matched to them by orthology.
Only part of this genome's gene assignments is listed here.
Class: Metabolism > Carbohydrate metabolism

## Reactions
  D-Glucuronolactone <=> D-Glucarate. D-Glucuronolactone + NAD+ + 2 H2O <=> D-Glucarate + NADH + H+ (R02957, EC 1.2.1.3). Catalysed by aldehyde dehydrogenase (NAD+): I6N98_04880, I6N98_12635, I6N98_12975, I6N98_13140, I6N98_13255, I6N98_15715.
  2,5-Dioxopentanoate <=> 2-Oxoglutarate. 2,5-Dioxopentanoate + NADP+ + H2O <=> 2-Oxoglutarate + NADPH + H+ (R00264, EC 1.2.1.3). Catalysed by aldehyde dehydrogenase (NAD+): I6N98_04880, I6N98_12635, I6N98_12975, I6N98_13140, I6N98_13255, I6N98_15715.
